Heme A biosynthesis in Haematobacter massiliensis

Class: Porphyrin-containing compound metabolism. Proteins placed by automatic annotation (unreviewed entries).

Sub-pathway: heme A from heme O
Step 1 of 1: heme a synthase (EC 1.17.99.9). Genes: ctaA (CN97_04505, A0A086YBP9)
  Fe(II)-heme o + 2 A + H2O = Fe(II)-heme a + 2 AH2 [RHEA:63388]
